Thymidylate biosynthesis in Polyangium aurulentum SDU3-1

Genome GCF_005144635.2 (Myxococcota); 4 of 7 orthologous groups present.

- Dcd, dCTP deaminase (COG0717; EC 3.5.4.13): E8A73_RS22245 (WP_136919780.1, 383 aa)
  dCTP + H2O + H(+) = dUTP + NH4(+)
- Dut, dUTP pyrophosphatase (dUTPase) (COG0756; EC 3.6.1.23): E8A73_RS40090 (WP_136922733.1, 149 aa)
  dUTP + H2O = dUMP + diphosphate + H(+)
- ThyX, Thymidylate synthase, FAD-dependent (COG1351; EC 2.1.1.148): E8A73_RS43485 (WP_136924361.1, 508 aa)
  dUMP + (6R)-5,10-methylene-5,6,7,8-tetrahydrofolate + NADPH + H(+) = dTMP + (6S)-5,6,7,8-tetrahydrofolate + NADP(+)
- Tmk, Thymidylate kinase (COG0125; EC 2.7.4.9): E8A73_RS03185 (WP_136921153.1, 222 aa)
  dTMP + ATP = dTDP + ADP
Not found in this genome: NrdD (COG1328), Dut2 (COG4508), ThyA (COG0207)
